Pathway: Vancomycin resistance - Enterobacter sp. FY-07
KEGG pathway enf01502
Organism: Enterobacter sp. FY-07 (Prokaryotes > Bacteria > Enterobacteria > Enterobacter)
Projected from a reference pathway through KEGG orthologs, so not all of it need apply to this organism.
Class: Human Diseases > Drug resistance: antimicrobial

Vancomycin (VCM) is a glycopeptide antibiotic agent that inhibits the synthesis of peptidolgycan in the production of bacterial cell walls. It is active in most Gram-positive bacteria and acts by binding to the D-Ala-D-Ala C-terminus of pentapeptide, thus blocking the addition of subunits to the peptidoglycan backbone. The resistance to VCM was first described among enterococci in the late 1980s in Europe. Subsequently, vancomycin-resistant enteococci (VRE) have been observed in many countries. The genes encoding resistance are carried on plasmids that can tranfer themselves from cell to cell and on tranponsons that can jump from plamids to the chromosome. Up to now, at least six resistance operon types are characterized, namely VanA, VanB, VanC, VanD, VanE and VanG. The VanA and VanB operons are detected on plasmids or in the chromosome, whereas the rest are found in the chromosome. In addition, Streptomyces, which is non-pathogenic, non-glycopeptide-producing actinomycete, also shows high-level resistance to VCM. In Streptomyces, novel genes (vanK and vanJ) are characterized with no counterparts found in the resistance clusters of pathogenic bacteria. The expression of vancomycin resistance pathway is induced by the VanS-VanR two component system, and D-Ala-D-Lac or D-Ala-D-Ser dipsipeptides are formed in place of D-Ala-D-Ala dipeptide. Thus, VCM cannot bind to pentadepsipeptide[D-Lac] or pentadepsipeptide[D-Ser]. The D-Ala-D-Lac variation shows high levels of resistance to VCM, especially in VanA type, wheras the D-Ala-D-Ser variation shows low levels of resistance. The modified pepidoglycan can interact with cross-linking enzymes (PBPs), thus cell wall is successfully formed.

[Genes]
- ddl (AKI40_4189): D-alanine--D-alanine ligase B [K01921; EC 6.3.2.4]
- AKI40_3960: D-alanyl-alanine synthetase A [K01921; EC 6.3.2.4]
- AKI40_3506: Alanine racemase, catabolic [K01775; EC 5.1.1.1]
- AKI40_4654: Alanine racemase, biosynthetic [K01775; EC 5.1.1.1]
- murF (AKI40_4195): UDP-N-acetylmuramoyl-tripeptide--D-alanyl-D-alanine ligase [K01929; EC 6.3.2.10]
- mraY (AKI40_4194): Phospho-N-acetylmuramoyl-pentapeptide-transferase [K01000; EC 2.7.8.13]
- AKI40_4191: UDP-N-acetylglucosamine--N-acetylmuramyl-pyrophosphoryl-undecaprenol N-acetylglucosamine transferase [K02563; EC 2.4.1.227]
